ecModel_batch_improved (Yeast-Species-GEMs, ec_Eremothecium_sinecaudum_GEM): Arginine and proline metabolism
Organism: Eremothecium sinecaudum
38 reactions and 13 genes.

1. aldehyde dehydrogenase (acetylaldehyde, NAD), EC 1.2.1.5
   acetaldehyde + H2O + NAD => acetate + 2 H+ + NADH  (mitochondrion)
   Genes: A0A0X8HR92_9SACH

2. aldehyde dehydrogenase (acetylaldehyde, NADP), EC 1.2.1.5
   acetaldehyde + H2O + NADP(+) => acetate + 2 H+ + NADPH  (mitochondrion)
   Genes: A0A0X8HR92_9SACH

3. aldehyde dehydrogenase (indole-3-acetaldehyde, NAD), EC 1.2.1.5
   H2O + indol-3-ylacetaldehyde + NAD => 2 H+ + indole-3-acetate + NADH  (mitochondrion)
   Genes: A0A0X8HR92_9SACH

4. aldehyde dehydrogenase (indole-3-acetaldehyde, NADP), EC 1.2.1.5
   H2O + indol-3-ylacetaldehyde + NADP(+) => 2 H+ + indole-3-acetate + NADPH  (mitochondrion)
   Genes: A0A0X8HR92_9SACH

5. Aminobutyraldehyde dehydrogenase, EC 1.2.1.5
   4-aminobutanal + H2O + NAD => gamma-aminobutyrate + 2 H+ + NADH  (mitochondrion)
   Genes: A0A0X8HR92_9SACH

6. poylamine oxidase, EC 1.5.3.17
   H2O + N(1)-acetylspermine + oxygen => 3-aminopropanal + hydrogen peroxide + N(1)-acetylspermidine  (cytoplasm)
   Genes: A0A109UW54_9SACH

7. polyamine oxidase, EC 1.5.3.17
   H2O + N(1)-acetylspermidine + oxygen => 3-aminopropanal + hydrogen peroxide + N-acetylputrescine  (cytoplasm)
   Genes: A0A109UW54_9SACH

8. poylamine oxidase, EC 1.5.3.17
   H2O + oxygen + spermine => 3-aminopropanal + hydrogen peroxide + spermidine  (cytoplasm)
   Genes: A0A109UW54_9SACH

9. adenosylmethionine decarboxylase (No1)
   H+ + S-adenosyl-L-methionine + 0.0001634 prot_A0A120K0U5 => carbon dioxide + S-adenosylmethioninamine  (cytoplasm)
   Genes: A0A120K0U5_9SACH

10. spermidine synthase, EC 2.5.1.16
   putrescine + S-adenosylmethioninamine => 5'-S-methyl-5'-thioadenosine + H+ + spermidine  (cytoplasm)
   Genes: A0A109UWB7_9SACH

11. arginase (No1)
   H2O + L-arginine + 5.1728e-07 prot_A0A109UY09 => ornithine + urea  (cytoplasm)
   Genes: A0A109UY09_9SACH

12. ornithine decarboxylase, EC 4.1.1.17
   H+ + ornithine => carbon dioxide + putrescine  (cytoplasm)
   Genes: A0A109UYY5_9SACH

13. ornithine transaminase (No1)
   2-oxoglutarate + ornithine + 6.4599e-05 prot_A0A109UZW4 => L-glutamate + L-glutamic 5-semialdehyde  (cytoplasm)
   Genes: A0A109UZW4_9SACH

14. glutamate 5-kinase, EC 2.7.2.11
   ATP + L-glutamate => ADP + L-gamma-glutamyl phosphate  (cytoplasm)
   Genes: A0A120K1C1_9SACH

15. glutamate-5-semialdehyde dehydrogenase, EC 1.2.1.41
   H+ + L-gamma-glutamyl phosphate + NADPH => L-glutamic 5-semialdehyde + NADP(+) + phosphate  (cytoplasm)
   Genes: A0A0X8HTI9_9SACH

16. aldehyde dehydrogenase (acetaldehyde, NADP), EC 1.2.1.4
   acetaldehyde + H2O + NADP(+) => acetate + 2 H+ + NADPH  (cytoplasm)
   Genes: A0A0X8HR92_9SACH

17. aldehyde dehydrogenase (indole-3-acetaldehyde, NADP), EC 1.2.1.4
   H2O + indol-3-ylacetaldehyde + NADP(+) => 2 H+ + indole-3-acetate + NADPH  (cytoplasm)
   Genes: A0A0X8HR92_9SACH

18. aspartate transaminase (reversible) (arm)
   L-glutamate + oxaloacetate => pmet_r_0216_REV  (cytoplasm)
   Genes: A0A0X8HUJ6_9SACH or A0A125RDX8_9SACH

19. aspartate transaminase (reversible) (No1)
   4.8393e-07 prot_A0A0X8HUJ6 + pmet_r_0216_REV => 2-oxoglutarate + L-aspartate  (cytoplasm)
   Genes: A0A0X8HUJ6_9SACH

20. aspartate transaminase (arm)
   2-oxoglutarate + L-aspartate => pmet_r_0216  (cytoplasm)
   Genes: A0A0X8HUJ6_9SACH or A0A125RDX8_9SACH

21. aspartate transaminase (No1)
   pmet_r_0216 + 8.6266e-07 prot_A0A0X8HUJ6 => L-glutamate + oxaloacetate  (cytoplasm)
   Genes: A0A0X8HUJ6_9SACH

22. aspartate transaminase (No2)
   pmet_r_0216 + 8.6266e-07 prot_A0A125RDX8 => L-glutamate + oxaloacetate  (cytoplasm)
   Genes: A0A125RDX8_9SACH

23. L-erythro-4-hydroxyglutamate:2-oxoglutarate aminotransferase (No1)
   2-oxoglutarate + erythro-4-hydroxy-L-glutamic acid + 8.6266e-07 prot_A0A0X8HUJ6 => 4-hydroxy-2-oxoglutarate + L-glutamate  (cytoplasm)
   Genes: A0A0X8HUJ6_9SACH

24. aspartate transaminase (reversible) (No2)
   4.8393e-07 prot_A0A125RDX8 + pmet_r_0216_REV => 2-oxoglutarate + L-aspartate  (cytoplasm)
   Genes: A0A125RDX8_9SACH

25. L-hydroxyproline reductase (NADP) (No1)
   1-pyrroline-3-hydroxy-5-carboxylic acid + 2 H+ + NADPH + 4.0026e-07 prot_A0A0X8HW33 => L-proline + NADP(+)  (cytoplasm)
   Genes: A0A0X8HW33_9SACH

26. pyrroline-5-carboxylate reductase (No1)
   1-pyrroline-5-carboxylate + 2 H+ + NADPH + 4.0026e-07 prot_A0A0X8HW33 => L-proline + NADP(+)  (cytoplasm)
   Genes: A0A0X8HW33_9SACH

27. aspartate transaminase, EC 2.6.1.1
   L-glutamate + oxaloacetate => 2-oxoglutarate + L-aspartate  (mitochondrion)
   Genes: A0A125RDX8_9SACH

28. L-erythro-4-hydroxyglutamate:2-oxoglutarate aminotransferase, EC 2.6.1.1
   2-oxoglutarate + erythro-4-hydroxy-L-glutamic acid => 4-hydroxy-2-oxoglutarate + L-glutamate  (mitochondrion)
   Genes: A0A125RDX8_9SACH

29. 1-pyrroline-5-carboxylate dehydrogenase (reversible) (No1)
   H+ [mitochondrion] + L-glutamate [mitochondrion] + NADH [mitochondrion] + 0.00018519 prot_A0A109UXD0 [cytoplasm] => 1-pyrroline-5-carboxylate [mitochondrion] + 2 H2O [mitochondrion] + NAD [mitochondrion]
   Genes: A0A109UXD0_9SACH

30. 1-pyrroline-5-carboxylate dehydrogenase (No1)
   1-pyrroline-5-carboxylate [mitochondrion] + 2 H2O [mitochondrion] + NAD [mitochondrion] + 0.00018519 prot_A0A109UXD0 [cytoplasm] => H+ [mitochondrion] + L-glutamate [mitochondrion] + NADH [mitochondrion]
   Genes: A0A109UXD0_9SACH

31. aspartate transaminase (No1)
   2-oxoglutarate [peroxisome] + L-aspartate [peroxisome] + 8.6266e-07 prot_A0A0X8HUJ6 [cytoplasm] => L-glutamate [peroxisome] + oxaloacetate [peroxisome]
   Genes: A0A0X8HUJ6_9SACH

32. tyrosine transaminase (No1)
   3-(4-hydroxyphenyl)pyruvate [peroxisome] + L-glutamate [peroxisome] + 1.9841e-05 prot_A0A0X8HUJ6 [cytoplasm] => 2-oxoglutarate [peroxisome] + L-tyrosine [peroxisome]
   Genes: A0A0X8HUJ6_9SACH

33. L-erythro-4-hydroxyglutamate:2-oxoglutarate aminotransferase (No1)
   2-oxoglutarate [peroxisome] + erythro-4-hydroxy-L-glutamic acid [peroxisome] + 8.6266e-07 prot_A0A0X8HUJ6 [cytoplasm] => 4-hydroxy-2-oxoglutarate [peroxisome] + L-glutamate [peroxisome]
   Genes: A0A0X8HUJ6_9SACH

34. aspartate transaminase (reversible) (No1)
   L-glutamate [peroxisome] + oxaloacetate [peroxisome] + 4.8393e-07 prot_A0A0X8HUJ6 [cytoplasm] => 2-oxoglutarate [peroxisome] + L-aspartate [peroxisome]
   Genes: A0A0X8HUJ6_9SACH

35. L-1-pyrroline-3-hydroxy-5-carboxylate dehydrogenase (No1)
   1-pyrroline-3-hydroxy-5-carboxylic acid [mitochondrion] + 2 H2O [mitochondrion] + NAD [mitochondrion] + 0.00018519 prot_A0A109UXD0 [cytoplasm] => erythro-4-hydroxy-L-glutamic acid [mitochondrion] + H+ [mitochondrion] + NADH [mitochondrion]
   Genes: A0A109UXD0_9SACH

36. L-1-pyrroline-3-hydroxy-5-carboxylate dehydrogenase (reversible) (No1)
   erythro-4-hydroxy-L-glutamic acid [mitochondrion] + H+ [mitochondrion] + NADH [mitochondrion] + 0.00018519 prot_A0A109UXD0 [cytoplasm] => 1-pyrroline-3-hydroxy-5-carboxylic acid [mitochondrion] + 2 H2O [mitochondrion] + NAD [mitochondrion]
   Genes: A0A109UXD0_9SACH

37. L-4-hydroxyglutamate semialdehyde dehydrogenase (reversible) (No1)
   erythro-4-hydroxy-L-glutamic acid [mitochondrion] + 2 H+ [mitochondrion] + NADH [mitochondrion] + 0.00018519 prot_A0A109UXD0 [cytoplasm] => H2O [mitochondrion] + L-4-hydroxyglutamic semialdehyde [mitochondrion] + NAD [mitochondrion]
   Genes: A0A109UXD0_9SACH

38. L-4-hydroxyglutamate semialdehyde dehydrogenase (No1)
   H2O [mitochondrion] + L-4-hydroxyglutamic semialdehyde [mitochondrion] + NAD [mitochondrion] + 0.00018519 prot_A0A109UXD0 [cytoplasm] => erythro-4-hydroxy-L-glutamic acid [mitochondrion] + 2 H+ [mitochondrion] + NADH [mitochondrion]
   Genes: A0A109UXD0_9SACH